Metabolic network seed_Seed160488_1 of Pseudomonas putida (strain ATCC 47054 / DSM 6125 / CFBP 8728 / NCIMB 11950 / KT2440): one group of reactions.

- Biotin synthase (rxn08180): (4R,5S)-dethiobiotin + sulfur + S-adenosyl-L-methionine => 5'-deoxyadenosine + biotin + H(+) + L-methionine [cytoplasm]. Genes: peg.359
- thiosulfate:cyanide sulfurtranserase (rxn01416): thiosulfate + hydrogen cyanide <=> thiocyanate + 2 H(+) + sulfite [cytoplasm]. Genes: peg.395
- succinyl-CoA:acetoacetate CoA-transferase (rxn00290): acetoacetyl-CoA + succinate <=> succinyl-CoA + acetoacetate [cytoplasm]. Genes: peg.3096 and peg.3097
- Succinyl-CoA:3-oxoadipate CoA-transferase (rxn02143): succinyl-CoA + 3-oxoadipate <=> 3-oxoadipyl-CoA + succinate [cytoplasm]. Genes: peg.3911 and peg.3912

Group: Transferases: transferring sulfur-containing groups (EC 2.8)
